A KEGG organism pathway
Organism: Bos indicus (zebu cattle) (Eukaryotes > Animals > Mammals > Artiodactyla)
Genes are placed on KEGG's reference pathway by orthology. The organism may not use every step.

Reactions
  Malonyl-[acp] methyl ester => 3-Ketoglutaryl-[acp] methyl ester. Malonyl-[acp] methyl ester + Malonyl-[acyl-carrier protein] <=> 3-Ketoglutaryl-[acp] methyl ester + CO2 + Acyl-carrier protein (R10115, EC 2.3.1.179). Catalysed by 3-oxoacyl-[acyl-carrier-protein] synthase II: OXSM (109553546).
  Glutaryl-[acp] methyl ester => 3-Ketopimeloyl-[acp] methyl ester. Glutaryl-[acp] methyl ester + Malonyl-[acyl-carrier protein] <=> 3-Ketopimeloyl-[acp] methyl ester + CO2 + Acyl-carrier protein (R10119, EC 2.3.1.179). Catalysed by 3-oxoacyl-[acyl-carrier-protein] synthase II: OXSM.
  Biotin => Biotinyl-5'-AMP. ATP + Biotin <=> Diphosphate + Biotinyl-5'-AMP (R01074, EC 6.3.4.10, 6.3.4.11, 6.3.4.15, 6.3.4.9). Catalysed by biotin---protein ligase: HLCS (109561544), 109563420.
  Biotinyl-5'-AMP => Holo-[carboxylase]. Biotinyl-5'-AMP + Apo-[carboxylase] <=> AMP + Holo-[carboxylase] (R05145, EC 6.3.4.10, 6.3.4.11, 6.3.4.15, 6.3.4.9). Catalysed by biotin---protein ligase: HLCS, 109563420.
  Biocytin => L-Lysine + Biotin. Biocytin + H2O <=> Biotin + L-Lysine (R01077, EC 3.5.1.12). Catalysed by biotinidase: BTD (109561800).

The pathway described above: Biotin metabolism - Bos indicus (zebu cattle)
KEGG pathway biu00780
Class: Metabolism > Metabolism of cofactors and vitamins
